# RNA biosynthesis > RNA polymerase II-dependent transcription > transcription co-activation > MEDIATOR complex > other components > component MED26

Organism: Carica papaya
Source: MapMan bin assignment (PLAZA 5.0)

Genes assigned to this bin (1):
- Cpa.g.sc92.76

Identifier: 15.3.4.4.5.2
Parent bin: RNA biosynthesis > RNA polymerase II-dependent transcription > transcription co-activation > MEDIATOR complex > other components
